Organism: Brachypodium distachyon
Source: MapMan bin assignment (PLAZA 5.0)

Genes assigned to this bin (5):
- LOC100823696 (CTP synthase)
- LOC100828089 (CTP synthase)
- LOC100834103 (CTP synthase)
- LOC100836868 (CTP synthase)
- LOC100845896 (CTP synthase)

MapMan bin: Nucleotide metabolism > pyrimidines > de novo biosynthesis > CTP synthetase
Identifier: 6.2.1.6
Parent bin: Nucleotide metabolism > pyrimidines > de novo biosynthesis
